# Vitamin B6 metabolism - Pogonomyrmex barbatus (red harvester ant)
KEGG pathway pbar00750
Organism: Pogonomyrmex barbatus (red harvester ant) (Eukaryotes > Animals > Insects > Hymenoptera)
Derived from the reference map by orthology, which does not show that the pathway is active here.
Class: Metabolism > Metabolism of cofactors and vitamins

Reactions:
* 2-Oxo-3-hydroxy-4-phosphobutanoate <=> O-Phospho-4-hydroxy-L-threonine. O-Phospho-4-hydroxy-L-threonine + 2-Oxoglutarate <=> 2-Oxo-3-hydroxy-4-phosphobutanoate + L-Glutamate (R05085, EC 2.6.1.52). Catalysed by phosphoserine aminotransferase: 105426267.
* Pyridoxine phosphate => Pyridoxal phosphate. Pyridoxine phosphate + Oxygen <=> Hydrogen peroxide + Pyridoxal phosphate (R00278, EC 1.4.3.5). Catalysed by pyridoxamine 5'-phosphate oxidase: 105422299, 105423477.
* Pyridoxal => Pyridoxal phosphate. ATP + Pyridoxal <=> ADP + Pyridoxal phosphate (R00174, EC 2.7.1.35). Catalysed by pyridoxine kinase: Pdxk (105425192).
* Pyridoxal phosphate => Pyridoxal. Pyridoxal phosphate + H2O <=> Pyridoxal + Orthophosphate (R00173, EC 3.1.3.74). Catalysed by pyridoxal phosphate phosphatase PHOSPHO2: 105423117.
* Pyridoxine <=> Pyridoxal. Pyridoxine + Oxygen <=> Pyridoxal + Hydrogen peroxide (R01711, EC 1.4.3.5). Catalysed by pyridoxamine 5'-phosphate oxidase: 105422299, 105423477.
* Pyridoxine => Pyridoxine phosphate. ATP + Pyridoxine <=> ADP + Pyridoxine phosphate (R01909, EC 2.7.1.35). Catalysed by pyridoxine kinase: Pdxk.
* Pyridoxine phosphate => Pyridoxine. Pyridoxine + Orthophosphate <=> Pyridoxine phosphate + H2O (R01911, EC 3.1.3.74). Catalysed by pyridoxal phosphate phosphatase PHOSPHO2: 105423117.
* Pyridoxamine phosphate => Pyridoxal phosphate. Pyridoxamine phosphate + H2O + Oxygen <=> Pyridoxal phosphate + Ammonia + Hydrogen peroxide (R00277, EC 1.4.3.5). Catalysed by pyridoxamine 5'-phosphate oxidase: 105422299, 105423477.
* Pyridoxamine <=> Pyridoxal. Pyridoxamine + H2O + Oxygen <=> Pyridoxal + Ammonia + Hydrogen peroxide (R01710, EC 1.4.3.5). Catalysed by pyridoxamine 5'-phosphate oxidase: 105422299, 105423477.
* Pyridoxamine => Pyridoxamine phosphate. ATP + Pyridoxamine <=> ADP + Pyridoxamine phosphate (R02493, EC 2.7.1.35). Catalysed by pyridoxine kinase: Pdxk.
* Pyridoxamine phosphate => Pyridoxamine. Pyridoxamine + Orthophosphate <=> Pyridoxamine phosphate + H2O (R02494, EC 3.1.3.74). Catalysed by pyridoxal phosphate phosphatase PHOSPHO2: 105423117.
